Fe-Mo cofactor biosynthesis in Sinorhizobium glycinis

Class: Cofactor biosynthesis. Proteins placed by automatic annotation (unreviewed entries).

Other members. Genes: AU381_12335 (A0A178XYP0), AU381_21145 (A0A178Y9W6), AU381_21140 (A0A178Y9Z3)
